A6KUL8
Organism: Rattus norvegicus (translated from human by orthology)
Evidence: text mining, prediction, high-throughput screens or automatic expansion of pathway diagrams; not curated as such by hand
Identifier: A6KUL8

Text-mined or predicted regulation:
1. Transcription factors without a cited paper, each regulates transcription of A6KUL8: A0A8I5ZMQ8, Tfap2c [PAZAR, DoRothEA confidence D]; Prdm14 [HOCOMOCO, PAZAR, DoRothEA confidence C]